L-phenylalanine biosynthesis in Saccharopolyspora erythraea NRRL 2338

Class: Amino-acid biosynthesis. Proteins placed by automatic annotation (unreviewed entries).

Sub-pathway: phenylpyruvate from prephenate
Step 1 of 1: prephenate dehydratase (EC 4.2.1.51). Genes: pheA (SACE_0152, A4F630)
  prephenate + H(+) = 3-phenylpyruvate + CO2 + H2O [RHEA:21648]
